Lipoprotein biosynthesis (diacylglyceryl transfer) in Brumimicrobium oceani

Class: Protein modification. Proteins placed by automatic annotation (unreviewed entries).

Member: phosphatidylglycerol--prolipoprotein diacylglyceryl transferase (EC 2.5.1.145). Genes: lgt (DIT68_09410, A0A2U2XCE2)
  L-cysteinyl-[prolipoprotein] + a 1,2-diacyl-sn-glycero-3-phospho-(1'-sn-glycerol) = an S-1,2-diacyl-sn-glyceryl-L-cysteinyl-[prolipoprotein] + sn-glycerol 1-phosphate + H(+) [RHEA:56712]
